A KEGG organism pathway
Organism: Endozoicomonas sp. SCSIO W0465 (Prokaryotes > Bacteria > other Gammaproteobacteria > Endozoicomonas)
The steps and any description are KEGG's general ones. This genome's genes are matched to them by orthology.

Reactions
* sn-Glycerol 3-phosphate => 1-Acyl-sn-glycerol 3-phosphate. sn-Glycerol 3-phosphate + Acyl-CoA <=> 1-Acyl-sn-glycerol 3-phosphate + CoA (R00851, EC 2.3.1.15). Catalysed by glycerol-3-phosphate O-acyltransferase: plsB (MJO57_09440).
* 1-Acyl-sn-glycerol 3-phosphate => Phosphatidate. Phosphatidate + CoA <=> 1-Acyl-sn-glycerol 3-phosphate + Acyl-CoA (R02241, EC 2.3.1.51). Catalysed by 1-acyl-sn-glycerol-3-phosphate acyltransferase: MJO57_00030.
* Glycerol => sn-Glycerol 3-phosphate. ATP + Glycerol <=> ADP + sn-Glycerol 3-phosphate (R00847, EC 2.7.1.30). Catalysed by glycerol kinase: glpK (MJO57_00265).
* Digalactosyl-diacylglycerol => 1,2-Diacyl-3-beta-D-galactosyl-sn-glycerol. Digalactosyl-diacylglycerol + H2O <=> 1,2-Diacyl-3-beta-D-galactosyl-sn-glycerol + D-Galactose (R04470, EC 3.2.1.22). Catalysed by alpha-galactosidase: MJO57_05165.
* Acyl-[acyl-carrier protein] => Acyl phosphate. Acyl-[acyl-carrier protein] + Orthophosphate <=> Acyl phosphate + Acyl-carrier protein (R12240, EC 2.3.1.274). Catalysed by phosphate acyltransferase: plsX (MJO57_19860).

Name of this pathway: Glycerolipid metabolism - Endozoicomonas sp. SCSIO W0465
KEGG pathway enw00561
Class: Metabolism > Lipid metabolism
